EMBL GEMs Urmitella timonensis Marseille P2918: Oxidative Phosphorylation
Organism: Urmitella timonensis Marseille P2918
11 reactions and 11 genes.
The model file names no subsystems; reactions are grouped by the subsystem or pathway that their identifiers have in BiGG, VMH, KEGG or MetaCyc, so a group may be only a fragment of its pathway.

1. Calcium transport via ABC system (CA2abc), EC 3.6.3.8
   ATP [cytosol] + H2O [cytosol] + Calcium [extracellular space] => ADP [cytosol] + Calcium [cytosol] + H+ [cytosol] + Phosphate [cytosol]
   Genes: WP_072509818.1

2. Cytochrome oxidase bd (ubiquinol-8: 2 protons) (CYTBD)
   2 H+ [cytosol] + 0.5 O2 [cytosol] + Ubiquinol-8 [cytosol] => H2O [cytosol] + Ubiquinone-8 [cytosol] + 2 H+ [extracellular space]
   Genes: WP_072509372.1 and WP_072509374.1 and WP_072509375.1 and WP_079985871.1

3. Cytochrome oxidase bo3 (ubiquinol-8: 4 protons) (periplasm) (CYTBO3_4pp)
   4 H+ [cytosol] + 0.5 O2 [cytosol] + Ubiquinol-8 [cytosol] => H2O [cytosol] + Ubiquinone-8 [cytosol] + 4 H+ [periplasm]

4. Glycerol-3-phosphate dehydrogenase (ubiquinone-8) (G3PD5)
   Glycerol 3-phosphate + Ubiquinone-8 => Dihydroxyacetone phosphate + Ubiquinol-8  (cytosol)
   Genes: WP_072510103.1 and WP_072510104.1

5. Glycerol-3-phosphate dehydrogenase (menaquinone-8) (G3PD6)
   Glycerol 3-phosphate + Menaquinone 8 => Dihydroxyacetone phosphate + Menaquinol 8  (cytosol)
   Genes: WP_072510103.1 and WP_072510104.1

6. NAD transhydrogenase (NADTRHD), EC 1.6.1.3
   NAD+ + NADPH => NADH + NADP+  (cytosol)
   Genes: WP_072510476.1 and WP_072510477.1

7. NAD(P) transhydrogenase (THD2), EC 1.6.1.1
   NADH [cytosol] + NADP+ [cytosol] + 2 H+ [extracellular space] => 2 H+ [cytosol] + NAD+ [cytosol] + NADPH [cytosol]
   Genes: WP_072510476.1 and WP_072510477.1

8. NAD(P) transhydrogenase (periplasm) (THD2pp), EC 1.6.1.1
   NADH [cytosol] + NADP+ [cytosol] + 2 H+ [periplasm] => 2 H+ [cytosol] + NAD+ [cytosol] + NADPH [cytosol]
   Genes: WP_072510476.1 and WP_072510477.1

9. Thioredoxin reductase (NADPH) (TRDR), EC 1.8.1.9
   H+ + NADPH + Oxidized thioredoxin => NADP+ + Reduced thioredoxin  (cytosol)
   Genes: WP_072509341.1 or WP_072510480.1

10. Glycerol-3-phosphate dehydrogenase (demethylmenaquinone-8) (G3PD7), EC 1.1.99.5
   2-Demethylmenaquinone 8 + Glycerol 3-phosphate => 2-Demethylmenaquinol 8 + Dihydroxyacetone phosphate  (cytosol)
   Genes: WP_072510103.1 and WP_072510104.1

11. Trimethylamine N-oxide reductase (demethylmenaquinol 8) (TMAOR2e)
   2-Demethylmenaquinol 8 [cytosol] + H+ [extracellular space] + Trimethylamine N-oxide [extracellular space] => 2-Demethylmenaquinone 8 [cytosol] + H2O [extracellular space] + Trimethylamine [extracellular space]